EMBL GEMs Tatlockia micdadei ATCC 33218: Murein Biosynthesis
Organism: Tatlockia micdadei ATCC 33218
12 reactions and 8 genes.
The model file names no subsystems; reactions are grouped by the subsystem or pathway that their identifiers have in BiGG, VMH, KEGG or MetaCyc, so a group may be only a fragment of its pathway.

reaction | equation | compartment | EC | gene rule | PMID
MDDCP5pp: Murein D,D-carboxypeptidase (murein5p3p) (periplasm) | H2O + Two linked disacharide pentapeptide and tripeptide murein units (uncrosslinked, middle of chain) -> D-Alanine + Two linked disacharide tetrapeptide and tripeptide murein units (uncrosslinked, middle of chain) | periplasm | 3.4.16.4 | WP_045098253.1 or WP_082050744.1 or WP_082050779.1 | -
MLDCP2Bpp: Murein L,D-carboxypeptidase (murein4p3p) (periplasm) | H2O + Two linked disacharide tetrapeptide and tripeptide murein units (uncrosslinked, middle of chain) -> D-Alanine + Two linked disacharide tripeptide murein units (uncrosslinked, middle of chain) | periplasm | 3.4.17.13 | - | -
MPTG: Murein polymerizing transglycosylase | 2 Undecaprenyl-diphospho-N-acetylmuramoyl-(N-acetylglucosamine)-L-ala-D-glu-meso-2,6-diaminopimeloyl-D-ala-D-ala [cytosol] -> 2 H+ [cytosol] + 2 Undecaprenyl diphosphate [cytosol] + Two linked disacharide pentapeptide murein units (uncrosslinked, middle of chain) [periplasm] | several | - | WP_045099215.1 or WP_074454204.1 or (WP_045098730.1 and WP_045099215.1) or (WP_045098730.1 and WP_074454204.1) | -
MCTP1App: Murein crosslinking transpeptidase 1A:(A2pm->D-ala) (periplasm) | Two linked disacharide pentapeptide murein units (uncrosslinked, middle of chain) -> D-Alanine + Two disacharide linked murein units, pentapeptide crosslinked tetrapeptide (A2pm->D-ala) (middle of chain) | periplasm | - | WP_045098879.1 or WP_045099356.1 or WP_074454204.1 | -
MDDCP1pp: Murein D,D-carboxypeptidase (murein5px4p) (periplasm) | H2O + Two disacharide linked murein units, pentapeptide crosslinked tetrapeptide (A2pm->D-ala) (middle of chain) -> D-Alanine + Two disacharide linked murein units, tetrapeptide corsslinked tetrapeptide (A2pm->D-ala) (middle of chain) | periplasm | 3.4.16.4 | WP_045098253.1 or WP_082050744.1 or WP_082050779.1 | -
MCTP1Bpp: Murein crosslinking transpeptidase 1B:(A2pm->A2pm) (periplasm) | Two linked disacharide pentapeptide murein units (uncrosslinked, middle of chain) -> D-Alanyl-D-alanine + Two disacharide linked murein units, pentapeptide corsslinked tripeptide (A2pm->A2pm) (middle of chain) | periplasm | - | WP_074454204.1 | -
MDDCP3pp: Murein D,D-carboxypeptidase (murein5p5p) (periplasm) | H2O + Two linked disacharide pentapeptide murein units (uncrosslinked, middle of chain) -> D-Alanine + Two linked disacharide pentapeptide and tetrapeptide murein units (uncrosslinked, middle of chain) | periplasm | 3.4.16.4 | WP_045098253.1 or WP_082050744.1 or WP_082050779.1 | -
MDDCP4pp: Murein D,D-carboxypeptidase (murein5p4p) (periplasm) | H2O + Two linked disacharide pentapeptide and tetrapeptide murein units (uncrosslinked, middle of chain) -> D-Alanine + Two linked disacharide tetrapeptide murein units (uncrosslinked, middle of chain) | periplasm | 3.4.16.4 | WP_045098253.1 or WP_082050744.1 or WP_082050779.1 | -
MLDCP1Bpp: Murein L,D-carboxypeptidase (murein4p4p) (periplasm) | H2O + Two linked disacharide tetrapeptide murein units (uncrosslinked, middle of chain) -> D-Alanine + Two linked disacharide tetrapeptide and tripeptide murein units (uncrosslinked, middle of chain) | periplasm | 3.4.17.13 | - | -
MPTG2: Murein polymerizing transglycosylase 2 (three linked units) | Undecaprenyl-diphospho-N-acetylmuramoyl-(N-acetylglucosamine)-L-ala-D-glu-meso-2,6-diaminopimeloyl-D-ala-D-ala [cytosol] + Two linked disacharide pentapeptide murein units (uncrosslinked, middle of chain) [periplasm] -> H+ [cytosol] + Undecaprenyl diphosphate [cytosol] + Three linked disacharide pentapeptide murein units (uncrosslinked, middle of chain) [periplasm] | several | - | WP_045099215.1 or WP_074454204.1 or (WP_045098730.1 and WP_045099215.1) or (WP_045098730.1 and WP_074454204.1) | -
MCTP2App: Murein crosslinking transpeptidase 1A:(A2pm->D-ala) (periplasm) | Three linked disacharide pentapeptide murein units (uncrosslinked, middle of chain) -> 2 D-Alanine + Three disacharide linked murein units (pentapeptide crosslinked tetrapeptide (A2pm->D-ala) tetrapeptide corsslinked tetrapeptide (A2pm->D-ala)) (middle of chain) | periplasm | - | WP_045098879.1 or WP_045099356.1 or WP_074454204.1 | -
MDDCP2pp: Murein D,D-carboxypeptidase (murein5px4px4p) (periplasm) | H2O + Three disacharide linked murein units (pentapeptide crosslinked tetrapeptide (A2pm->D-ala) tetrapeptide corsslinked tetrapeptide (A2pm->D-ala)) (middle of chain) -> D-Alanine + Three disacharide linked murein units (tetrapeptide crosslinked tetrapeptide (A2pm->D-ala) & tetrapeptide corsslinked tetrapeptide (A2pm->D-ala)) (middle of chain) | periplasm | 3.4.16.4 | WP_045098253.1 or WP_082050744.1 or WP_082050779.1 | -